Organism: Limosilactobacillus mucosae LM1. Proteins placed by automatic annotation (unreviewed entries).

Sub-pathway: (S)-3-hydroxy-3-methylglutaryl-CoA from (R)-mevalonate
Step 1 of 1: hydroxymethylglutaryl-CoA reductase (EC 1.1.1.88). Genes: LBLM1_10085 (A0A0D4CN07)
  (R)-mevalonate + 2 NAD(+) + CoA = (3S)-3-hydroxy-3-methylglutaryl-CoA + 2 NADH + 2 H(+) [RHEA:14833]

Pathway: (R)-mevalonate degradation (metabolic intermediate metabolism) in Limosilactobacillus mucosae LM1.
